FMN biosynthesis in Agathobacter rectalis ATCC 33656

Class: Cofactor biosynthesis. Proteins placed by automatic annotation (unreviewed entries).

Sub-pathway: FMN from riboflavin (ATP route)
Step 1 of 1: riboflavin kinase (EC 2.7.1.26); FAD synthase (EC 2.7.7.2). Genes: EUBREC_1939 (C4ZBF0)
  riboflavin + ATP = FMN + ADP + H(+) [RHEA:14357]
  FMN + ATP + H(+) = FAD + diphosphate [RHEA:17237]
